EMBL GEMs Mucinivorans hirudinis: genome-scale metabolic model of Mucinivorans hirudinis
Built automatically with CarveMe from the RefSeq genome (Machado et al. 2018, PMID 30192979).

The model has 1147 reactions, 877 metabolites and 438 genes. Metabolites by compartment: cytosol 670, periplasm 109, extracellular space 98.
The model file names no subsystems; reactions are grouped by the subsystem or pathway that their identifiers have in BiGG, VMH, KEGG or MetaCyc, so a group may be only a fragment of its pathway.

Subsystems (reactions, genes):
- Cell Envelope Biosynthesis: 112, 29
- Exchange and demand reactions: 101, 0
- Glycerophospholipid metabolism: 97, 10
- Cofactor and Prosthetic Group Biosynthesis: 88, 71
- Nucleotide Salvage Pathway: 84, 30
- Transport, Inner Membrane: 66, 19
- Alternate Carbon Metabolism: 59, 47
- Transport: 44, 25
- Transport, extracellular: 29, 7
- Transport, Outer Membrane Porin: 26, 1
- Purine and Pyrimidine Biosynthesis: 23, 21
- Tyrosine, Tryptophan, and Phenylalanine Metabolism: 23, 17
- Membrane Lipid Metabolism: 22, 10
- Arginine and proline metabolism: 19, 14
- Inorganic Ion Transport and Metabolism: 19, 6
- Valine, leucine, and isoleucine metabolism: 15, 11
- Glycolysis / Gluconeogenesis: 15, 21
- Lipopolysaccharide Biosynthesis / Recycling: 15, 10
- Murein Recycling: 13, 10
- Folate Metabolism: 13, 7
- Histidine metabolism: 13, 12
- Threonine and Lysine Metabolism: 12, 13
- Cysteine Metabolism: 11, 13
- Murein Biosynthesis: 10, 3
- Methionine Metabolism: 10, 7
- Pentose phosphate pathway: 10, 9
- Oxidative Phosphorylation: 9, 8
- Membrane Metabolism: 9, 0
- Vitamins and Cofactor Biosynthesis: 8, 7
- Glycine and Serine Metabolism: 8, 10
- Reactions with no subsystem: 8, 6
- 4 hydroxyphenylacetate catabolism: 7, 2
- Alanine and Aspartate Metabolism: 7, 6
- Fatty Acid Metabolism: 7, 0
- NAD Metabolism: 6, 3
- Pyruvate metabolism: 5, 4
- Butanoate metabolism: 5, 3
- Energy Metabolism: 5, 5
- Glutamate metabolism: 5, 5
- Aromatic Compound degradation: 4, 1
- Central Metabolism: 4, 5
- Galactose metabolism: 4, 2
- Anaplerotic Reactions: 4, 4
- Amino Acid Metabolism: 4, 2
- Fatty Acid Degradation: 3, 2
- Riboflavin metabolism: 3, 2
- Nucleotide Metabolism: 3, 3
- Nitrogen metabolism: 3, 2
- Methylglyoxal Metabolism: 3, 3
- Fatty acid activation: 3, 1
- Transport, Outer Membrane: 3, 0
- Glycine, serine, alanine, and threonine metabolism: 3, 3
- Amino acids and related molecules: 3, 3
- Mannan Metabolism: 3, 1
- Lipids: 2, 1
- Nucleotides: 2, 3
- Thiamine metabolism: 2, 1
- Purine metabolism: 2, 1
- Pyrimidine metabolism: 2, 2
- Folate biosynthesis: 2, 3
- Polyprenyl Metabolism: 2, 1
- Respiratory chain: 2, 2
- Citric Acid Cycle: 2, 2
- Biomass and maintenance functions: 2, 3
- Valine, leucine and isoleucine degradation: 2, 0
- TCA cycle: 2, 1
- Respiration: 2, 1
- Urea cycle and metabolism of amino groups: 1, 0
- Aminosugars metabolism: 1, 0
- Nucleotides and nucleic acids: 1, 1
- Coenzymes and prosthetic groups: 1, 1
- Purine metabolism (De novo): 1, 0
- Tryptophan metabolism: 1, 0
- Starch metabolism: 1, 1
- Phenylalanine, tyrosine and tryptophan biosynthesis: 1, 2
- Sulfur metabolism: 1, 1
- Alternate Carbon and Nitrogen source, Amines and Polyamines Metabolism: 1, 1
- Glycerolipid metabolism: 1, 1
- Lysine biosynthesis: 1, 1
- UTP/CTP de novo Synthesis: 1, 1
- Pyrimidine catabolism: 1, 1
- Fatty acid synthesis: 1, 0
- Fructose and mannose metabolism: 1, 1
- Phosphate and sulfur: 1, 0
- Membrane bioenergetics: 1, 1
- Putative Transporters: 1, 1
- Glycogen Metabolism: 1, 1
- Tyrosine metabolism: 1, 1
- Laminarine Metabolism: 1, 1
- Starch and sucrose metabolism: 1, 2
- Terpenoid backbone biosynthesis: 1, 1
- Inositol phosphate metabolism: 1, 0
- Wood Ljungadhl Pathway: 1, 0
- Raffinose Metabolism: 1, 1
- Pentose and glucuronate interconversions: 1, 0
- Glyoxylate and dicarboxylate metabolism: 1, 0
- Oxidoreduction of electron transfer metabolites: 1, 0
- Lipopolysaccharide biosynthesis: 1, 1
- Cofactor and Prosthetic Group Metabolism: 1, 2
- Aminosugar metabolism: 1, 1

Biomass reaction Biomass reaction: 0.000215957 10-Formyltetrahydrofolate + 0.497466 L-Alanine + 0.000215957 S-Adenosyl-L-methionine + 0.286451 L-Arginine + 0.233442 L-Asparagine + 0.233442 L-Aspartate + 52.4155 ATP + 0.00504062 Calcium + 0.00504062 Chloride + 0.000557809 Coenzyme A + 9.68419e-05 Co2+ + 0.129292 CTP + 0.000686609 Cu2+ + 0.0886878 L-Cysteine + 0.0253397 DATP + 0.0261638 DCTP + 0.0261638 DGTP + 0.0253397 DTTP + 0.000215957 Flavin adenine dinucleotide oxidized + 0.00650293 Fe2+ + 0.00756142 Fe3+ + 0.254849 L-Glutamine + 0.254849 L-Glutamate + 0.59329 Glycine + 0.208303 GTP + 47.0666 H2O + 0.0917461 L-Histidine + 0.281354 L-Isoleucine + 0.189029 Potassium + 0.436303 L-Leucine + 0.332324 L-Lysine + 0.148832 L-Methionine + 0.00840103 Magnesium + 0.000215957 5,10-Methylenetetrahydrofolate + 0.000669178 Mn2+ + 9.68419e-05 Menaquinol 8 + 0.00177318 Nicotinamide adenine dinucleotide + 0.000432883 Nicotinamide adenine dinucleotide phosphate + 0.179414 L-Phenylalanine + 0.214074 L-Proline + 0.000215957 Pyridoxal 5'-phosphate + 0.000215957 Riboflavin + 0.208977 L-Serine + 0.004201 Sulfate + 0.000215957 5,6,7,8-Tetrahydrofolate + 0.000215957 Thiamine diphosphate + 0.245675 L-Threonine + 0.0550478 L-Tryptophan + 0.133541 L-Tyrosine + 0.0968419 Undecaprenyl-diphospho-N-acetylmuramoyl-(N-acetylglucosamine)-L-ala-D-glu-meso-2,6-diaminopimeloyl-D-ala-D-ala + 0.139553 UTP + 0.409798 L-Valine + 0.000330231 Zinc => 52.2462 ADP + 52.2462 H+ + 52.242 Phosphate + 0.749462 Diphosphate